Organism: Oryza sativa ssp. indica
Source: MapMan bin assignment (PLAZA 5.0)

Genes assigned to this bin (2):
- OsR498G0714966500.01
- OsR498G0713745500.01

MapMan bin: RNA biosynthesis > RNA polymerase II-dependent transcription > transcription co-activation > MEDIATOR complex > tail module > component MED5/MED24/MED33
Identifier: 15.3.4.4.3.3
Parent bin: RNA biosynthesis > RNA polymerase II-dependent transcription > transcription co-activation > MEDIATOR complex > tail module
